Organism: Jannaschia seosinensis. Proteins placed by automatic annotation (unreviewed entries).

Sub-pathway: protein N(6)-(lipoyl)lysine from octanoyl-[acyl-carrier-protein]
Step 1 of 2: lipoyl(octanoyl) transferase (EC 2.3.1.181). Genes: lipB (JSE7799_00722, A0A0M7B7J0)
  octanoyl-[ACP] + L-lysyl-[protein] = N(6)-octanoyl-L-lysyl-[protein] + holo-[ACP] + H(+) [RHEA:17665]
Step 2 of 2: lipoyl synthase (EC 2.8.1.8). Genes: lipA (JSE7799_03536, A0A0M7BF32)
  [[Fe-S] cluster scaffold protein carrying a second [4Fe-4S](2+) cluster] + N(6)-octanoyl-L-lysyl-[protein] + 2 oxidized [2Fe-2S]-[ferredoxin] + 2 S-adenosyl-L-methionine + 4 H(+) = [[Fe-S] cluster scaffold protein] + N(6)-[(R)-dihydrolipoyl]-L-lysyl-[protein] + 4 Fe(3+) + 2 hydrogen sulfide + 2 5'-deoxyadenosine + 2 L-methionine + 2 reduced [2Fe-2S]-[ferredoxin] [RHEA:16585]

Pathway: protein lipoylation via endogenous pathway (protein modification) in Jannaschia seosinensis.
